Activation of inflammatory caspases

Organism: Bos taurus
Source: Reactome R-BTA-9686114

Inferred computationally, by protein orthology, from the curated human pathway; names of forms and residue numbers follow that pathway's proteins.

References, PMID: 31690840, 23887873, 33692549, 25964352, 22002608, 26750439, 27418190, 12620239, 15498465, 10986288, 37993714, 35080918, 25119034, 16893518, 38106412, 16317003, 26173988, 24031018, 27383986, 29177860, 32152420, 38103201, 26375003, 27281216, 26508369, 27339137, 37993712, 26375259, 26174085, 36776855, 30154447, 38837391

Parent pathway: Innate Immune System
Child pathways:
- CASP4-mediated substrate cleavage
- CASP5 inflammasome assembly
- CASP4 inflammasome assembly
- CASP5-mediated substrate cleavage

Members (sub-pathways included) (6): CASP3, CASP4, GSDMD, IL18, IL1B, SERPINB1